Organism: Coffea canephora
Source: MapMan bin assignment (PLAZA 5.0)

Genes assigned to this bin (1):
- Cc11_g04700

MapMan bin: RNA processing > RNA 3'-end processing > mRNA polyadenylation > Cleavage Stimulatory Factor (CstF) complex > component CstF50
Identifier: 16.3.1.3.3
Parent bin: RNA processing > RNA 3'-end processing > mRNA polyadenylation > Cleavage Stimulatory Factor (CstF) complex
